5-phospho-alpha-D-ribose 1-diphosphate biosynthesis in Enterococcus sulfureus ATCC 49903

Class: Metabolic intermediate biosynthesis. Proteins placed by automatic annotation (unreviewed entries).

Sub-pathway: 5-phospho-alpha-D-ribose 1-diphosphate from D-ribose 5-phosphate (route I)
Step 1 of 1: ribose-phosphate diphosphokinase (EC 2.7.6.1). Genes: prs (I573_00835, S0NWW4)
  D-ribose 5-phosphate + ATP = 5-phospho-alpha-D-ribose 1-diphosphate + AMP + H(+) [RHEA:15609]

Not placed at a step:
Member: phosphopentomutase (EC 5.4.2.7). Genes: deoB (I573_01012, S0KZG6)
  2-deoxy-alpha-D-ribose 1-phosphate = 2-deoxy-D-ribose 5-phosphate [RHEA:27658]
  alpha-D-ribose 1-phosphate = D-ribose 5-phosphate [RHEA:18793]
